# Pantothenate and CoA biosynthesis - Enterobacter sp. FY-07
KEGG pathway enf00770
Organism: Enterobacter sp. FY-07 (Prokaryotes > Bacteria > Enterobacteria > Enterobacter)
Projected from a reference pathway through KEGG orthologs, so not all of it need apply to this organism.
Class: Metabolism > Metabolism of cofactors and vitamins

Pantothenate biosynthesis, valine/L-aspartate => pantothenate (module M00119, complete in this genome)
1. L-Valine <=> 3-Methyl-2-oxobutanoic acid. L-Valine + 2-Oxoglutarate <=> 3-Methyl-2-oxobutanoic acid + L-Glutamate (R01214, EC 2.6.1.42). Catalysed by branched-chain amino acid aminotransferase: ilvE (AKI40_4816).
2. 3-Methyl-2-oxobutanoic acid => 2-Dehydropantoate. 5,10-Methylenetetrahydrofolate + 3-Methyl-2-oxobutanoic acid + H2O <=> Tetrahydrofolate + 2-Dehydropantoate (R01226, EC 2.1.2.11). Catalysed by 3-methyl-2-oxobutanoate hydroxymethyltransferase: AKI40_4148.
3. 2-Dehydropantoate <=> (R)-Pantoate. (R)-Pantoate + NADP+ <=> 2-Dehydropantoate + NADPH + H+ (R02472, EC 1.1.1.169). Catalysed by 2-dehydropantoate 2-reductase: AKI40_0875, AKI40_3913.
4. New starting compound: L-Aspartate => beta-Alanine. L-Aspartate <=> beta-Alanine + CO2 (R00489, EC 4.1.1.11). Catalysed by aspartate 1-decarboxylase: panD (AKI40_4150).
5. (R)-Pantoate + beta-Alanine => Pantothenate. ATP + (R)-Pantoate + beta-Alanine <=> AMP + Diphosphate + Pantothenate (R02473, EC 6.3.2.1). Catalysed by pantoate--beta-alanine ligase: panC (AKI40_4149).

Coenzyme A biosynthesis, pantothenate => CoA (module M00120, complete in this genome)
1. Pantothenate => D-4'-Phosphopantothenate. ATP + Pantothenate <=> ADP + D-4'-Phosphopantothenate (R03018, EC 2.7.1.33). Catalysed by type I pantothenate kinase: AKI40_4738.
2. D-4'-Phosphopantothenate => (R)-4'-Phosphopantothenoyl-L-cysteine. CTP + D-4'-Phosphopantothenate + L-Cysteine <=> CMP + Diphosphate + (R)-4'-Phosphopantothenoyl-L-cysteine (R04231, EC 6.3.2.5). Catalysed by phosphopantothenoylcysteine decarboxylase / phosphopantothenate---cysteine ligase: dfp (AKI40_0112).
3. (R)-4'-Phosphopantothenoyl-L-cysteine => Pantetheine 4'-phosphate. (R)-4'-Phosphopantothenoyl-L-cysteine <=> Pantetheine 4'-phosphate + CO2 (R03269, EC 4.1.1.36). Catalysed by phosphopantothenoylcysteine decarboxylase / phosphopantothenate---cysteine ligase: dfp.
4. Pantetheine 4'-phosphate <=> Dephospho-CoA. ATP + Pantetheine 4'-phosphate <=> Diphosphate + Dephospho-CoA (R03035, EC 2.7.7.3). Catalysed by pantetheine-phosphate adenylyltransferase: AKI40_0118.
5. Dephospho-CoA => CoA. ATP + Dephospho-CoA <=> ADP + CoA (R00130, EC 2.7.1.24). Catalysed by dephospho-CoA kinase: coaE (AKI40_4178).

Pyrimidine degradation, uracil => beta-alanine, thymine => 3-aminoisobutanoate (module M00046, complete in this genome)
1. Uracil <=> 5,6-Dihydrouracil. 5,6-Dihydrouracil + NAD+ <=> Uracil + NADH + H+ (R00977, EC 1.3.1.1). Catalysed by dihydropyrimidine dehydrogenase (NAD+) subunit PreT: gltD (AKI40_3724); dihydropyrimidine dehydrogenase (NAD+) subunit PreA: AKI40_3725.
2. 5,6-Dihydrouracil => 3-Ureidopropionate. 5,6-Dihydrouracil + H2O <=> 3-Ureidopropionate (R02269, EC 3.5.2.2). Catalysed by dihydropyrimidinase: AKI40_3726.
3. 3-Ureidopropionate => beta-Alanine. 3-Ureidopropionate + H2O <=> beta-Alanine + CO2 + Ammonia (R00905, EC 3.5.1.6). Catalysed by beta-ureidopropionase / N-carbamoyl-L-amino-acid hydrolase: AKI40_3727.
4. New starting compound: Thymine => (R)-5,6-Dihydrothymine. (R)-5,6-Dihydrothymine + NAD+ <=> Thymine + NADH + H+ (R11026, EC 1.3.1.1). Catalysed by dihydropyrimidine dehydrogenase (NAD+) subunit PreT: gltD; dihydropyrimidine dehydrogenase (NAD+) subunit PreA: AKI40_3725.
5. (R)-5,6-Dihydrothymine => (R)-3-Ureidoisobutyrate. (R)-5,6-Dihydrothymine + H2O <=> (R)-3-Ureidoisobutyrate (R03055, EC 3.5.2.2). Catalysed by dihydropyrimidinase: AKI40_3726.
6. (R)-3-Ureidoisobutyrate => (R)-3-Amino-2-methylpropanoate. (R)-3-Ureidoisobutyrate + H2O <=> (R)-3-Amino-2-methylpropanoate + CO2 + Ammonia (R04666, EC 3.5.1.6). Catalysed by beta-ureidopropionase / N-carbamoyl-L-amino-acid hydrolase: AKI40_3727.

Further reactions
* 3-Aminopropanal => beta-Alanine. 3-Aminopropanal + NAD+ + H2O <=> beta-Alanine + NADH + H+ (R00904, EC 1.2.1.3). Catalysed by aldehyde dehydrogenase (NAD+): AKI40_3025.
* Pantetheine 4'-phosphate <=> Dephospho-CoA. Dephospho-CoA + H2O <=> Pantetheine 4'-phosphate + AMP (R03036, EC 3.6.1.9). Catalysed by nucleoside triphosphate diphosphatase: mazG (AKI40_4052).
* CoA + Apo-[acyl-carrier protein] => Acyl-carrier protein + Adenosine 3',5'-bisphosphate. CoA + Apo-[acyl-carrier protein] <=> Adenosine 3',5'-bisphosphate + Acyl-carrier protein (R01625, EC 2.7.8.7, 2.7.8.-). Catalysed by holo-[acyl-carrier protein] synthase: acpS (AKI40_1303); 4'-phosphopantetheinyl transferase: acpT (AKI40_0317).
* Acyl-carrier protein => Pantetheine 4'-phosphate + Apo-[acyl-carrier protein]. Acyl-carrier protein + H2O <=> Pantetheine 4'-phosphate + Apo-[acyl-carrier protein] (R01623, EC 3.1.4.14). Catalysed by acyl carrier protein phosphodiesterase: AKI40_3935.
* Pyruvate => (S)-2-Acetolactate. (S)-2-Acetolactate + CO2 <=> 2 Pyruvate (R00226, EC 2.2.1.6). Catalysed by acetolactate synthase I/II/III large subunit: ilvG (AKI40_4818), ilvI (AKI40_4204), AKI40_0023, AKI40_0779; acetolactate synthase I/III small subunit: ilvH (AKI40_4203), AKI40_0024; acetolactate synthase II small subunit: AKI40_4817.
* (S)-2-Acetolactate => (R)-2,3-Dihydroxy-3-methylbutanoate. (R)-2,3-Dihydroxy-3-methylbutanoate + NADP+ <=> (S)-2-Acetolactate + NADPH + H+ (R04439, EC 1.1.1.86). Catalysed by ketol-acid reductoisomerase: ilvC (AKI40_4812).
* (R)-2,3-Dihydroxy-3-methylbutanoate => 3-Methyl-2-oxobutanoic acid. (R)-2,3-Dihydroxy-3-methylbutanoate <=> 3-Methyl-2-oxobutanoic acid + H2O (R04441, EC 4.2.1.9). Catalysed by dihydroxy-acid dehydratase: AKI40_4815.
* Pantetheine => Pantetheine 4'-phosphate. ATP + Pantetheine <=> ADP + Pantetheine 4'-phosphate (R02971, EC 2.7.1.33). Catalysed by type I pantothenate kinase: AKI40_4738.
* N-((R)-Pantothenoyl)-L-cysteine => (R)-4'-Phosphopantothenoyl-L-cysteine. ATP + N-((R)-Pantothenoyl)-L-cysteine <=> ADP + (R)-4'-Phosphopantothenoyl-L-cysteine (R04391, EC 2.7.1.33). Catalysed by type I pantothenate kinase: AKI40_4738.

Compounds on the reference map, across all species
CoA; Pyruvate; L-Aspartate; Adenosine 3',5'-bisphosphate; L-Cysteine; beta-Alanine; Uracil; 3-Methyl-2-oxobutanoic acid; L-Valine; Acyl-carrier protein; 5,6-Dihydrouracil; (R)-Pantoate; Spermine; Pantetheine; Pantothenate; Dephospho-CoA; 2-Dehydropantoate; (R)-4-Dehydropantoate; (R)-3,3-Dimethylmalate; Pantetheine 4'-phosphate; 3-Ureidopropionate; D-4'-Phosphopantothenate; Apo-[acyl-carrier protein]; N-((R)-Pantothenoyl)-L-cysteine; (R)-2,3-Dihydroxy-3-methylbutanoate; (R)-4'-Phosphopantothenoyl-L-cysteine; 3-Aminopropanal; Pantothenol; (S)-2-Acetolactate; (R)-4-Phosphopantoate

Modules complete in this genome
* Valine/isoleucine biosynthesis, pyruvate => valine / 2-oxobutanoate => isoleucine (M00019)
* Pyrimidine degradation, uracil => beta-alanine, thymine => 3-aminoisobutanoate (M00046)
* Pantothenate biosynthesis, valine/L-aspartate => pantothenate (M00119)
* Coenzyme A biosynthesis, pantothenate => CoA (M00120)

Related pathways
* Glycolysis / Gluconeogenesis; Pyrimidine metabolism; Alanine, aspartate and glutamate metabolism; Cysteine and methionine metabolism; Arginine and proline metabolism; beta-Alanine metabolism; Propanoate metabolism
